One subsystem of EMBL GEMs Roseivivax atlanticus 22II s10s, a genome-scale metabolic model of Roseivivax atlanticus 22II s10s: 3 reactions and 5 genes.
The model file names no subsystems; reactions are grouped by the subsystem or pathway that their identifiers have in BiGG, VMH, KEGG or MetaCyc, so a group may be only a fragment of its pathway.

- ATP + Bicarbonate + Pyruvate -> ADP + H+ + Oxaloacetate + Phosphate in the cytosol. Pyruvate carboxylase (EC 6.4.1.1), encoded by WP_043842135.1 or WP_043842153.1.
- NAD+ + Dihydrolipoamide -> H+ + NADH + Lipoamide in the cytosol. Pyruvate dehydrogenase (dihydrolipoamide dehydrogenase) reversible (EC 1.8.1.4), encoded by WP_043842824.1 or WP_043844918.1.
- 2-Oxoglutarate + H+ + Lipoamide <-> CO2 + S Succinyldihydrolipoamide in the cytosol. Oxoglutarate dehydrogenase (lipoamide) (EC 1.2.4.2), encoded by WP_043842829.1.

Genes: WP_043842829.1, WP_043842135.1, WP_043842153.1, WP_043842824.1, WP_043844918.1

Subsystem: TCA cycle